S-adenosyl-L-methionine biosynthesis in Owenia fusiformis

Class: Amino-acid biosynthesis. Proteins placed by automatic annotation (unreviewed entries).

Sub-pathway: S-adenosyl-L-methionine from L-methionine
Step 1 of 1: methionine adenosyltransferase (EC 2.5.1.6). Genes: E9KJQ7
  L-methionine + ATP + H2O = S-adenosyl-L-methionine + phosphate + diphosphate [RHEA:21080]

Not placed at a step:
Other members. Genes: OFUS_LOCUS5023 (A0A8J1TIC7)
